Dimethylallyl diphosphate biosynthesis in Bordetella avium 197N

Class: Isoprenoid biosynthesis. Proteins placed by automatic annotation (unreviewed entries).

Sub-pathway: dimethylallyl diphosphate from (2E)-4-hydroxy-3-methylbutenyl diphosphate
Step 1 of 1: 4-hydroxy-3-methylbut-2-enyl diphosphate reductase (EC 1.17.7.4). Genes: ispH (BAV2403, Q2KXW8)
  dimethylallyl diphosphate + 2 oxidized [2Fe-2S]-[ferredoxin] + H2O = (2E)-4-hydroxy-3-methylbut-2-enyl diphosphate + 2 reduced [2Fe-2S]-[ferredoxin] + 2 H(+) [RHEA:24825]
  isopentenyl diphosphate + 2 oxidized [2Fe-2S]-[ferredoxin] + H2O = (2E)-4-hydroxy-3-methylbut-2-enyl diphosphate + 2 reduced [2Fe-2S]-[ferredoxin] + 2 H(+) [RHEA:24488]
